A KEGG organism pathway
Organism: Chryseobacterium gallinarum (Prokaryotes > Bacteria > Bacteroidota > Chryseobacterium)
Projected from a reference pathway through KEGG orthologs, so not all of it need apply to this organism.

Reaction sequence 1:
1. Pyruvate => (S)-2-Acetolactate. (S)-2-Acetolactate + CO2 <=> 2 Pyruvate (R00226, EC 2.2.1.6). Catalysed by acetolactate synthase I/II/III large subunit: OK18_03545, OK18_13960.
2. (S)-2-Acetolactate <=> 3-Hydroxy-3-methyl-2-oxobutanoic acid (R05071, EC 1.1.1.86). Catalysed by ketol-acid reductoisomerase: OK18_13970.
3. 3-Hydroxy-3-methyl-2-oxobutanoic acid <=> (R)-2,3-Dihydroxy-3-methylbutanoate. (R)-2,3-Dihydroxy-3-methylbutanoate + NADP+ <=> 3-Hydroxy-3-methyl-2-oxobutanoic acid + NADPH + H+ (R04440, EC 1.1.1.86). Catalysed by ketol-acid reductoisomerase: OK18_13970.
Alternative to steps 2-3: (S)-2-Acetolactate => (R)-2,3-Dihydroxy-3-methylbutanoate. (R)-2,3-Dihydroxy-3-methylbutanoate + NADP+ <=> (S)-2-Acetolactate + NADPH + H+ (R04439, EC 1.1.1.86). Catalysed by ketol-acid reductoisomerase: OK18_13970.
4. (R)-2,3-Dihydroxy-3-methylbutanoate => 3-Methyl-2-oxobutanoic acid. (R)-2,3-Dihydroxy-3-methylbutanoate <=> 3-Methyl-2-oxobutanoic acid + H2O (R04441, EC 4.2.1.9). Catalysed by dihydroxy-acid dehydratase: OK18_13955.
5. 3-Methyl-2-oxobutanoic acid => L-Valine. L-Valine + 2-Oxoglutarate <=> 3-Methyl-2-oxobutanoic acid + L-Glutamate (R01214, EC 2.6.1.42). Catalysed by branched-chain amino acid aminotransferase: OK18_13950, OK18_16575.
6. New starting compound: 2-Oxobutanoate => (S)-2-Aceto-2-hydroxybutanoate. Pyruvate + 2-Oxobutanoate <=> (S)-2-Aceto-2-hydroxybutanoate + CO2 (R08648, EC 2.2.1.6). Catalysed by acetolactate synthase I/II/III large subunit: OK18_03545, OK18_13960.
7. (S)-2-Aceto-2-hydroxybutanoate <=> (R)-3-Hydroxy-3-methyl-2-oxopentanoate (R05069, EC 1.1.1.86). Catalysed by ketol-acid reductoisomerase: OK18_13970.
8. (R)-3-Hydroxy-3-methyl-2-oxopentanoate <=> (R)-2,3-Dihydroxy-3-methylpentanoate. (R)-2,3-Dihydroxy-3-methylpentanoate + NADP+ <=> (R)-3-Hydroxy-3-methyl-2-oxopentanoate + NADPH + H+ (R05068, EC 1.1.1.86). Catalysed by ketol-acid reductoisomerase: OK18_13970.
9. (R)-2,3-Dihydroxy-3-methylpentanoate => (S)-3-Methyl-2-oxopentanoic acid. (R)-2,3-Dihydroxy-3-methylpentanoate <=> (S)-3-Methyl-2-oxopentanoic acid + H2O (R05070, EC 4.2.1.9). Catalysed by dihydroxy-acid dehydratase: OK18_13955.
10. (S)-3-Methyl-2-oxopentanoic acid => L-Isoleucine. L-Isoleucine + 2-Oxoglutarate <=> (S)-3-Methyl-2-oxopentanoic acid + L-Glutamate (R02199, EC 2.6.1.42). Catalysed by branched-chain amino acid aminotransferase: OK18_13950, OK18_16575.

Reaction sequence 2 (genes listed for only part of it):
1. Pyruvate => (R)-2-Methylmalate. Reaction R07399. No gene is listed for this step.
2. (R)-2-Methylmalate => 2-Methylmaleate. (R)-2-Methylmalate <=> 2-Methylmaleate + H2O (R03896, EC 4.2.1.35). Catalysed by 3-isopropylmalate/(R)-2-methylmalate dehydratase large subunit: OK18_17670; 3-isopropylmalate/(R)-2-methylmalate dehydratase small subunit: OK18_17665.
3. 2-Methylmaleate => D-erythro-3-Methylmalate. 2-Methylmaleate + H2O <=> D-erythro-3-Methylmalate (R03898, EC 4.2.1.35). Catalysed by 3-isopropylmalate/(R)-2-methylmalate dehydratase large subunit: OK18_17670; 3-isopropylmalate/(R)-2-methylmalate dehydratase small subunit: OK18_17665.
4. D-erythro-3-Methylmalate => 2-Oxobutanoate. 2-Oxobutanoate + CO2 + NADH + H+ <=> D-erythro-3-Methylmalate + NAD+ (R00994, EC 1.1.1.85). Catalysed by 3-isopropylmalate dehydrogenase: OK18_17660.

Reaction sequence 3 (genes listed for only part of it):
1. 3-Methyl-2-oxobutanoic acid + Acetyl-CoA => alpha-Isopropylmalate. Reaction R01213. No gene is listed for this step.
2. alpha-Isopropylmalate <=> (2R,3S)-3-Isopropylmalate. alpha-Isopropylmalate <=> 2-Isopropylmaleate + H2O (R03968, EC 4.2.1.33). Catalysed by 3-isopropylmalate/(R)-2-methylmalate dehydratase large subunit: OK18_17670; 3-isopropylmalate/(R)-2-methylmalate dehydratase small subunit: OK18_17665. Then: (2R,3S)-3-Isopropylmalate <=> 2-Isopropylmaleate + H2O (R04001, EC 4.2.1.33). Catalysed by 3-isopropylmalate/(R)-2-methylmalate dehydratase large subunit: OK18_17670; 3-isopropylmalate/(R)-2-methylmalate dehydratase small subunit: OK18_17665.
3. (2R,3S)-3-Isopropylmalate => 4-Methyl-2-oxopentanoate. (2R,3S)-3-Isopropylmalate + NAD+ <=> (2S)-2-Isopropyl-3-oxosuccinate + NADH + H+ (R04426, EC 1.1.1.85). Catalysed by 3-isopropylmalate dehydrogenase: OK18_17660. Then: 4-Methyl-2-oxopentanoate + CO2 <=> (2S)-2-Isopropyl-3-oxosuccinate (R01652). Non-enzymatic.

Further reactions:
L-Threonine => 2-Oxobutanoate. L-Threonine <=> 2-Oxobutanoate + Ammonia (R00996, EC 4.3.1.19). Catalysed by threonine dehydratase: OK18_13975.
L-Leucine <=> 4-Methyl-2-oxopentanoate. L-Leucine + 2-Oxoglutarate <=> 4-Methyl-2-oxopentanoate + L-Glutamate (R01090, EC 2.6.1.42). Catalysed by branched-chain amino acid aminotransferase: OK18_13950, OK18_16575.

This pathway is Valine, leucine and isoleucine biosynthesis - Chryseobacterium gallinarum.
KEGG pathway cgn00290
Class: Metabolism > Amino acid metabolism
